MapMan bin: Lipid metabolism > fatty acid biosynthesis > citrate shuttle > MPC pyruvate carrier complex > component MPC1
Species: Solanum tuberosum
Database: MapMan bin assignment (PLAZA 5.0)
Identifier: 5.1.1.5.1
Parent bin: Lipid metabolism > fatty acid biosynthesis > citrate shuttle > MPC pyruvate carrier complex

Genes assigned to this bin (3):
- LOC102580634 (mitochondrial pyruvate carrier 1-like)
- LOC102593022 (mitochondrial pyruvate carrier 1-like)
- LOC102600447 (mitochondrial pyruvate carrier 1)
